Pathway: Glyoxylate and dicarboxylate metabolism - Halosimplex pelagicum
KEGG pathway hpel00630
Organism: Halosimplex pelagicum (Prokaryotes > Archaea > Methanobacteriota > Halosimplex)
Projected from a reference pathway through KEGG orthologs, so not all of it need apply to this organism.
Class: Metabolism > Carbohydrate metabolism

## Propanoyl-CoA metabolism, propanoyl-CoA => succinyl-CoA (module M00741, complete in this genome)
Step 1: Propanoyl-CoA => (S)-Methylmalonyl-CoA. ATP + Propanoyl-CoA + HCO3- <=> ADP + Orthophosphate + (S)-Methylmalonyl-CoA (R01859, EC 6.4.1.3). Catalysed by acetyl-CoA/propionyl-CoA/long-chain acyl-CoA carboxylase, biotin carboxylase, biotin carboxyl carrier protein: HZS54_22175; acetyl-CoA/propionyl-CoA carboxylase carboxyl transferase subunit: HZS54_18650, HZS54_22140; acetyl-CoA/propionyl-CoA carboxylase, PccX subunit: HZS54_18645.
Step 2: (S)-Methylmalonyl-CoA => (R)-Methylmalonyl-CoA. (R)-Methylmalonyl-CoA <=> (S)-Methylmalonyl-CoA (R02765, EC 5.1.99.1). Catalysed by methylmalonyl-CoA/ethylmalonyl-CoA epimerase: mce (HZS54_20840).
Step 3: (R)-Methylmalonyl-CoA <=> Succinyl-CoA (R00833, EC 5.4.99.2). Catalysed by methylmalonyl-CoA mutase, N-terminal domain: HZS54_14430, HZS54_20835; methylmalonyl-CoA mutase, C-terminal domain: HZS54_13575.

## Methylaspartate cycle (module M00740, partly present)
Step 1: Oxaloacetate + Acetyl-CoA <=> Citrate. Citrate + CoA <=> Acetyl-CoA + H2O + Oxaloacetate (R00351, EC 2.3.3.1, 2.3.3.5). Catalysed by citrate synthase: HZS54_15080; 2-methylcitrate synthase: HZS54_04010.
Step 2: Citrate <=> cis-Aconitate. Citrate <=> cis-Aconitate + H2O (R01325, EC 4.2.1.3). Catalysed by aconitate hydratase A / 2-methylisocitrate dehydratase: HZS54_00490.
Step 3: cis-Aconitate <=> Isocitrate. Isocitrate <=> cis-Aconitate + H2O (R01900, EC 4.2.1.3). Catalysed by aconitate hydratase A / 2-methylisocitrate dehydratase: HZS54_00490.
Step 4: Isocitrate => Oxalosuccinate. Isocitrate + NADP+ <=> Oxalosuccinate + NADPH + H+ (R01899, EC 1.1.1.42). Catalysed by isocitrate dehydrogenase: icd (HZS54_01375).
Step 5: Oxalosuccinate => 2-Oxoglutarate. Oxalosuccinate <=> 2-Oxoglutarate + CO2 (R00268, EC 1.1.1.42). Catalysed by isocitrate dehydrogenase: icd.
Step 6: 2-Oxoglutarate => L-Glutamate. L-Glutamate + NADP+ + H2O <=> 2-Oxoglutarate + Ammonia + NADPH + H+ (R00248, EC 1.4.1.3). Catalysed by glutamate dehydrogenase (NAD(P)+): HZS54_09410, HZS54_10820, HZS54_12715, HZS54_14005, HZS54_21235.
Step 7: L-Glutamate => L-threo-3-Methylaspartate. L-threo-3-Methylaspartate <=> L-Glutamate (R00262, EC 5.4.99.1). Catalysed by methylaspartate mutase sigma subunit: HZS54_23505; methylaspartate mutase epsilon subunit: HZS54_23500.
Step 8: L-threo-3-Methylaspartate => Mesaconate. L-threo-3-Methylaspartate <=> Mesaconate + Ammonia (R03696, EC 4.3.1.2). Catalysed by methylaspartate ammonia-lyase: HZS54_23495.
Step 9: Mesaconate => 2-Methylfumaryl-CoA. Succinyl-CoA + Mesaconate <=> Succinate + 2-Methylfumaryl-CoA (R10904, EC 2.8.3.26). Catalysed by succinyl-CoA:mesaconate CoA transferase: HZS54_23510.
Step 10: 2-Methylfumaryl-CoA => L-erythro-3-Methylmalyl-CoA. L-erythro-3-Methylmalyl-CoA <=> 2-Methylfumaryl-CoA + H2O (R05076, EC 4.2.1.148). Catalysed by 2-methylfumaryl-CoA hydratase: HZS54_23490.
Step 11: L-erythro-3-Methylmalyl-CoA => Glyoxylate. Propanoyl-CoA + Glyoxylate <=> L-erythro-3-Methylmalyl-CoA (R00934, EC 4.1.3.24). Catalysed by beta-methylmalyl-CoA/(S)-malyl-CoA lyase: HZS54_23485.
Step 12: Glyoxylate + Acetyl-CoA <=> L-Malyl-CoA. Reaction R00473. No gene is listed for this step.
Step 13: L-Malyl-CoA => (S)-Malate. Reaction R10612. No gene is listed for this step.
Step 14: (S)-Malate <=> Oxaloacetate. (S)-Malate + NAD+ <=> Oxaloacetate + NADH + H+ (R00342, EC 1.1.1.37). Catalysed by malate dehydrogenase: HZS54_03735.

## Further reactions
* Acetyl-CoA => Acetoacetyl-CoA. 2 Acetyl-CoA <=> CoA + Acetoacetyl-CoA (R00238, EC 2.3.1.9). Catalysed by acetyl-CoA C-acetyltransferase: HZS54_13595, HZS54_18640, HZS54_23355.
* (R)-3-Hydroxybutanoyl-CoA => Crotonoyl-CoA. (R)-3-Hydroxybutanoyl-CoA <=> Crotonoyl-CoA + H2O (R03027, EC 4.2.1.55). Catalysed by 3-hydroxybutyryl-CoA dehydratase: HZS54_07765.
* (2S)-Ethylmalonyl-CoA <=> (2R)-Ethylmalonyl-CoA (R09979, EC 5.1.99.1). Catalysed by methylmalonyl-CoA/ethylmalonyl-CoA epimerase: mce.
* 2-Phosphoglycolate => Glycolate. 2-Phosphoglycolate + H2O <=> Glycolate + Orthophosphate (R01334, EC 3.1.3.18). Catalysed by phosphoglycolate phosphatase: HZS54_21205, HZS54_21910; phosphoglycolate phosphatase: HZS54_16585.
* Glycine => L-Serine. 5,10-Methylenetetrahydrofolate + Glycine + H2O <=> Tetrahydrofolate + L-Serine (R00945, EC 2.1.2.1). Catalysed by glycine hydroxymethyltransferase: HZS54_21860.
* Glycine => Ammonia. Glycine + Tetrahydrofolate + NAD+ <=> 5,10-Methylenetetrahydrofolate + Ammonia + CO2 + NADH + H+ (R01221, EC 1.4.1.27). Catalysed by glycine cleavage system P protein (glycine dehydrogenase) subunit 1: gcvPA (HZS54_24975); glycine cleavage system P protein (glycine dehydrogenase) subunit 2: gcvPB (HZS54_24980); dihydrolipoyl dehydrogenase: lpdA (HZS54_04375); glycine cleavage system T protein (aminomethyltransferase): gcvT (HZS54_23875), HZS54_25255; glycine cleavage system H protein: gcvH (HZS54_23870).
* L-Glutamate => L-Glutamine. ATP + L-Glutamate + Ammonia <=> ADP + Orthophosphate + L-Glutamine (R00253, EC 6.3.1.2). Catalysed by glutamine synthetase: glnA (HZS54_03120).
* L-Glutamine + 2-Oxoglutarate => L-Glutamate. 2 L-Glutamate + 2 Oxidized ferredoxin <=> L-Glutamine + 2-Oxoglutarate + 2 Reduced ferredoxin + 2 H+ (R00021, EC 1.4.7.1). Catalysed by glutamate synthase (ferredoxin): gltB (HZS54_09415).
* Hydroxypyruvate <=> 2-Hydroxy-3-oxopropanoate (R01394, EC 5.3.1.22). Catalysed by hydroxypyruvate isomerase: HZS54_19430.
* D-Glycerate <=> 2-Hydroxy-3-oxopropanoate. D-Glycerate + NAD+ <=> 2-Hydroxy-3-oxopropanoate + NADH + H+ (R01745, EC 1.1.1.60). Catalysed by 2-hydroxy-3-oxopropionate reductase: HZS54_19860.
* D-Glycerate <=> 2-Hydroxy-3-oxopropanoate. D-Glycerate + NADP+ <=> 2-Hydroxy-3-oxopropanoate + NADPH + H+ (R01747, EC 1.1.1.60). Catalysed by 2-hydroxy-3-oxopropionate reductase: HZS54_19860.
* Acetate => Acetyl-CoA. ATP + Acetate + CoA <=> AMP + Diphosphate + Acetyl-CoA (R00235, EC 6.2.1.1). Catalysed by acetyl-CoA synthetase: HZS54_14480, acs (HZS54_14490), HZS54_22555.
* 4-Hydroxy-2-oxoglutarate <=> Pyruvate + Glyoxylate (R00470, EC 4.1.3.42). Catalysed by 2-dehydro-3-deoxyphosphogluconate aldolase / (4S)-4-hydroxy-2-oxoglutarate aldolase: HZS54_07400.
* N-Formylderivatives => Formate. 10-Formyltetrahydrofolate + H2O <=> Formate + Tetrahydrofolate (R00944, EC 3.5.1.10). Catalysed by formyltetrahydrofolate deformylase: HZS54_05075.

## Modules complete in this genome
* Propanoyl-CoA metabolism, propanoyl-CoA => succinyl-CoA (M00741)
* Glycine cleavage system (M00621)
